Nitrospiraceae bacterium isolate NOB01 (Dengtongchu/Genome-metabolic-model): Valine, leucine and isoleucine degradation
Organism: Nitrospiraceae bacterium
8 reactions and 11 genes.
The model file names no subsystems; reactions are grouped by the subsystem or pathway that their identifiers have in BiGG, VMH, KEGG or MetaCyc, so a group may be only a fragment of its pathway.

reaction | equation | compartment | EC | gene rule | PMID
ECOAH12: 3-hydroxyacyl-CoA dehydratase (3-hydroxyisobutyryl-CoA) (mitochondria) | 2-Methylprop-2-enoyl-CoA + H2O → (S)-3-Hydroxyisobutyryl-CoA | cytosol | 4.2.1.17 | MEX5215613_1 | -
ECOAH9ir: 2 Methylprop 2 enoyl CoA  2 Methylbut 2 enoyl CoA | Trans-2-Methylbut-2-enoyl-CoA + H2O → (S)-3-Hydroxy-2-methylbutyryl-CoA | cytosol | 4.2.1.17 | MEX5215613_1 or MEX5216014_1 | -
HACD9: 3 hydroxyacyl CoA dehydrogenase  2 Methylacetoacetyl CoA | (S)-3-Hydroxy-2-methylbutyryl-CoA + NAD+ ⇌ 2-Methyl-3-acetoacetyl-CoA + H+ + NADH | cytosol | 1.1.1.178, 1.1.1.35 | MEX5214111_1 | -
MACCOAT: 2-Methylacetyl-CoA thiolase | 2-Methyl-3-acetoacetyl-CoA + CoA → Acetyl-CoA + Propanoyl-CoA | cytosol | 2.3.1.16, 2.3.1.9 | MEX5216156_1 | -
MGCH: Methylglutaconyl-CoA hydratase | 3-Methylglutaconyl-CoA + H2O ⇌ Hydroxymethylglutaryl CoA | cytosol | 4.2.1.18 | MEX5215613_1 | -
OIVD1r: 2-oxoisovalerate dehydrogenase (acylating; 4-methyl-2-oxopentaoate) | 4-Methyl-2-oxopentanoate + CoA + NAD+ ⇌ CO2 + Isovaleryl-CoA + NADH | cytosol | 1.2.1.25 | MEX5215465_1 or (MEX5215619_1 and MEX5215620_1) or (MEX5215572_1 and MEX5215619_1 and MEX5215620_1) or (MEX5215141_1 and MEX5215463_1 and MEX5215464_1 and MEX5215619_1) or (MEX5215463_1 and MEX5215464_1 and MEX5215572_1 and MEX5215619_1) | -
OIVD2: 2-oxoisovalerate dehydrogenase (acylating; 3-methyl-2-oxobutanoate) | 3-Methyl-2-oxobutanoate + CoA + NAD+ → CO2 + Isobutyryl-CoA + NADH | cytosol | 1.2.1.25 | MEX5215465_1 or (MEX5215619_1 and MEX5215620_1) or (MEX5215572_1 and MEX5215619_1 and MEX5215620_1) or (MEX5215141_1 and MEX5215463_1 and MEX5215464_1 and MEX5215619_1) or (MEX5215463_1 and MEX5215464_1 and MEX5215572_1 and MEX5215619_1) | -
OIVD3: 2-oxoisovalerate dehydrogenase (acylating; 3-methyl-2-oxopentanoate) | (S)-3-Methyl-2-oxopentanoate + CoA + NAD+ → 2-Methylbutanoyl-CoA + CO2 + NADH | cytosol | 1.2.1.25 | MEX5215465_1 or (MEX5215619_1 and MEX5215620_1) or (MEX5215572_1 and MEX5215619_1 and MEX5215620_1) or (MEX5215141_1 and MEX5215463_1 and MEX5215464_1 and MEX5215619_1) or (MEX5215463_1 and MEX5215464_1 and MEX5215572_1 and MEX5215619_1) | -

Genes: MEX5215613_1, MEX5216014_1, MEX5214111_1, MEX5216156_1, MEX5215465_1, MEX5215619_1, MEX5215620_1, MEX5215572_1, MEX5215141_1, MEX5215463_1, MEX5215464_1